# Homologous recombination - Alteromonas ulvae
KEGG pathway auv03440
Organism: Alteromonas ulvae (Prokaryotes > Bacteria > other Gammaproteobacteria > Alteromonas)
Genes are placed on KEGG's reference pathway by orthology. The organism may not use every step.
Only part of this genome's gene assignments is listed here.
Class: Genetic Information Processing > Replication and repair

Genes
  pnp (ACOJR9_10460): (GenBank) polyribonucleotide nucleotidyltransferase [K00962; EC 2.7.7.8]
  ruvC (ACOJR9_06205): (GenBank) crossover junction endodeoxyribonuclease RuvC [K01159; EC 3.1.21.10]
  dnaB (ACOJR9_17650): (GenBank) replicative DNA helicase [K02314; EC 5.6.2.3]
  dnaG (ACOJR9_03395): (GenBank) DNA primase [K02316; EC 2.7.7.101]
  polA (ACOJR9_00160): (GenBank) DNA polymerase I [K02335; EC 2.7.7.7]
  dnaE (ACOJR9_04860): (GenBank) DNA polymerase III subunit alpha [K02337; EC 2.7.7.7]
  dnaN (ACOJR9_00010): (GenBank) DNA polymerase III subunit beta [K02338; EC 2.7.7.7]
  ACOJR9_15365: DNA polymerase III subunit chi [K02339; EC 2.7.7.7]
  holA (ACOJR9_10605): (GenBank) DNA polymerase III subunit delta [K02340; EC 2.7.7.7]
  holB (ACOJR9_08555): (GenBank) DNA polymerase III subunit delta' [K02341; EC 2.7.7.7]
  dnaQ (ACOJR9_08380): (GenBank) DNA polymerase III subunit epsilon [K02342; EC 2.7.7.7]
  ACOJR9_16230: exonuclease domain-containing protein [K02342; EC 2.7.7.7]
  dnaX (ACOJR9_12550): (GenBank) DNA polymerase III subunit gamma/tau [K02343; EC 2.7.7.7]
  ACOJR9_07660: DNA topoisomerase III [K03169; EC 5.6.2.1]
  sbcD (ACOJR9_04275): DNA repair protein SbcD/Mre11 [K03547]
  ruvA (ACOJR9_06210): Holliday junction branch migration protein RuvA [K03550]
  ruvB (ACOJR9_06215): (GenBank) Holliday junction branch migration DNA helicase RuvB [K03551; EC 5.6.2.4]
  recA (ACOJR9_04555): recombination protein RecA [K03553]
  recD (ACOJR9_11435): (GenBank) exodeoxyribonuclease V subunit alpha [K03581; EC 3.1.11.5]
  recB (ACOJR9_11440): (GenBank) exodeoxyribonuclease V subunit beta [K03582; EC 3.1.11.5]
  recC (ACOJR9_11445): (GenBank) exodeoxyribonuclease V subunit gamma [K03583; EC 3.1.11.5]
  recO (ACOJR9_03665): DNA repair protein RecO (recombination protein O) [K03584]
  recN (ACOJR9_07080): DNA repair protein RecN (Recombination protein N) [K03631]
  recQ (ACOJR9_01310): (GenBank) DNA helicase RecQ [K03654; EC 5.6.2.4]
  ACOJR9_14065: RecQ family ATP-dependent DNA helicase [K03654; EC 5.6.2.4]
  recG (ACOJR9_01055): (GenBank) ATP-dependent DNA helicase RecG [K03655; EC 5.6.2.4]
  uvrD (ACOJR9_01330): (GenBank) DNA helicase II [K03657; EC 5.6.2.4]
  priA (ACOJR9_17080): (GenBank) primosomal protein N' [K04066; EC 5.6.2.4]
  recJ (ACOJR9_03655): single-stranded-DNA-specific exonuclease [K07462; EC 3.1.-.-]
